Prephenate biosynthesis in Blastopirellula marina DSM 3645

Class: Metabolic intermediate biosynthesis. Proteins placed by automatic annotation (unreviewed entries).

Sub-pathway: prephenate from chorismate
Step 1 of 1: chorismate mutase (EC 5.4.99.5); prephenate dehydratase (EC 4.2.1.51). Genes: DSM3645_04565 (A4A1F9)
  chorismate = prephenate [RHEA:13897]
  prephenate + H(+) = 3-phenylpyruvate + CO2 + H2O [RHEA:21648]
